Organism: Galdieria sulphuraria
Source: MapMan bin assignment (Mercator4 X4, Ensembl Plants 39)

Genes assigned to this bin (1):
- Gasu_36070 (chaperonin GroES)

MapMan bin: External stimuli response > temperature > Hsp (heat-shock-responsive protein) families > Hsp60 family > Hsp10 Hsp60-co-chaperone
Identifier: 26.3.2.4.2
Parent bin: External stimuli response > temperature > Hsp (heat-shock-responsive protein) families > Hsp60 family
